Path2Models BMID000000141075: genome-scale metabolic model of Zinderia insecticola (strain CARI)
Generated automatically from KEGG and MetaCyc with the SuBliMinaL Toolbox for the Path2Models project (PMID 24180668). The file also holds 277 placeholder transport steps without genes, one for each metabolite, which are not listed.

The model has 144 reactions, 506 metabolites and 77 genes. Metabolites by compartment: intracellular 242, extracellular 231, biomass 33.
The model assigns no subsystems; reactions are grouped by the KEGG pathway of their KEGG reaction, so a group may be only a fragment of its pathway. Arrows are two-way because the pipeline did not curate directions.

Subsystems (reactions, genes):
- Aminoacyl-tRNA biosynthesis: 20, 21
- Phenylalanine, tyrosine and tryptophan biosynthesis: 18, 11
- Purine metabolism: 16, 13
- Pyrimidine metabolism: 10, 11
- Citrate cycle (TCA cycle): 9, 3
- Pyruvate metabolism: 9, 5
- Histidine metabolism: 9, 9
- Fatty acid biosynthesis: 8, 1
- Sulfur metabolism: 7, 4
- Cysteine and methionine metabolism: 7, 3
- Glycolysis / Gluconeogenesis: 6, 4
- Reactions with no subsystem: 6, 5
- Selenocompound metabolism: 5, 5
- Riboflavin metabolism: 5, 4
- Valine, leucine and isoleucine degradation: 4, 3
- Phenylalanine metabolism: 4, 1
- Thiamine metabolism: 4, 3
- Lipoic acid metabolism: 4, 2
- Porphyrin and chlorophyll metabolism: 4, 4
- One carbon pool by folate: 4, 2
- Glycine, serine and threonine metabolism: 3, 4
- Tyrosine metabolism: 3, 1
- Carbon fixation pathways in prokaryotes: 3, 4
- Lysine degradation: 2, 2
- Tropane, piperidine and pyridine alkaloid biosynthesis: 2, 1
- Isoquinoline alkaloid biosynthesis: 2, 1
- Carbon fixation in photosynthetic organisms: 2, 1
- Biotin metabolism: 2, 1
- Butanoate metabolism: 2, 1
- Biosynthesis of unsaturated fatty acids: 1, 1
- Pentose phosphate pathway: 1, 1
- Benzoxazinoid biosynthesis: 1, 1
- Ubiquinone and other terpenoid-quinone biosynthesis: 1, 1
- Novobiocin biosynthesis: 1, 1
- Methane metabolism: 1, 1

Biomass reaction BIOMASS_REACTION: glycine + L-tyrosine zwitterion + L-aspartate(1-) + L-lysinium(1+) + L-threonine zwitterion + L-isoleucine zwitterion + L-leucine zwitterion + L-valine zwitterion + L-argininium(1+) + L-asparagine zwitterion + glutamate(1-) + L-glutamine zwitterion + L-proline + L-histidine zwitterion + L-alanine zwitterion + L-serine + L-cysteine zwitterion + L-methionine zwitterion + L-phenylalanine + L-tryptophan zwitterion + AMP + GMP(3-) + CMP + UMP(2-) + dAMP + dGMP(2-) + dCMP(2-) + dTMP + glycogen + ATP => ADP + phosphate + biomass